Target: Mtf2
Organism: Mus musculus (translated from human by orthology)
Evidence: text mining, prediction, high-throughput screens or automatic expansion of pathway diagrams; not curated as such by hand
Identifier: Q02395
Protein name: Metal-response element-binding transcription factor 2

Text-mined or predicted regulation:
1. E2f4 (Transcription factor E2F4) regulates transcription of Mtf2 [HTRIdb, PAZAR, DoRothEA confidence D; PMID 17531812]
2. Mtf2 (Metal-response element-binding transcription factor 2) induces transcription of Mtf2 [ExTRI; PMID 15294861]
3. Ssrp1 (FACT complex subunit SSRP1) induces transcription of Mtf2 [ExTRI; PMID 15294861]
4. Tp53 (Cellular tumor antigen p53) regulates transcription of Mtf2 [PAZAR, DoRothEA confidence D; PMID 21394211]
5. Transcription factors without a cited paper, each regulates transcription of Mtf2: Bhlhe40, Cebpb, E2f6, Ep300, Fosl2, Foxa1, Foxa2, Gabpa, Hdac2, Hey1, Hnf4g, Jun, Jund, Maff, Mafk, Rad21, Rfx5, Sp1 [ENCODE-distal]; Cebpa, Ets1 [PAZAR, DoRothEA confidence D]; Ctcf, Hnf4a [ENCODE-distal, PAZAR, DoRothEA confidence D]; Foxp1 [JASPAR, PAZAR, DoRothEA confidence C]; Hhex, Tcf7 [ReMap, DoRothEA confidence D]; Myc [ENCODE-distal, RegNetwork, TRED, DoRothEA confidence D]; Tcf4 [ENCODE-distal, ENCODE-proximal]
6. Phosphorylation at Thr24 by Mapk8 [PhosphoNetworks]